Organism: Panicum hallii
Source: MapMan bin assignment (PLAZA 5.0)

SRP (signal recognition particle) complex (8):
Pahal.1G148700, Pahal.3G216600, Pahal.4G203100, Pahal.4G278700, Pahal.5G062800, Pahal.5G139700, Pahal.7G296700, Pahal.8G143200

SRP (signal recognition particle) receptor complex (4):
Pahal.3G113500, Pahal.6G183900, Pahal.6G184000, Pahal.9G640500

Sec61 subcomplex (7):
Pahal.9G076800, Pahal.9G555800, Pahal.3G000900, Pahal.4G060900, Pahal.4G048400, Pahal.1G058800, Pahal.5G275200

Accessory component Sec62 (1):
Pahal.1G204600

Accessory component Sec63 (1):
Pahal.7G093600

Accessory component TPR7 (1):
Pahal.2G032600

MapMan bin: Protein translocation > endoplasmic reticulum > co-translational insertion system
Identifier: 23.3.1
Parent bin: Protein translocation > endoplasmic reticulum
Child terms with annotated genes: Protein translocation > endoplasmic reticulum > co-translational insertion system > SRP (signal recognition particle) complex (8); Protein translocation > endoplasmic reticulum > co-translational insertion system > SRP (signal recognition particle) receptor complex (4); Protein translocation > endoplasmic reticulum > co-translational insertion system > Sec61 subcomplex (7); Protein translocation > endoplasmic reticulum > co-translational insertion system > accessory component Sec62 (1); Protein translocation > endoplasmic reticulum > co-translational insertion system > accessory component Sec63 (1); Protein translocation > endoplasmic reticulum > co-translational insertion system > accessory component TPR7 (1)
